Galactose metabolism in Anas zonorhyncha

Class: Carbohydrate metabolism. Proteins placed by automatic annotation (unreviewed entries).

Member: aldose 1-epimerase (EC 5.1.3.3). Genes: ENSAZOG00000018323.1 (A0A8B9W0X5)
  alpha-D-glucose = beta-D-glucose [RHEA:10264]
  alpha-D-galactose = beta-D-galactose [RHEA:28675]
Member: UDP-glucose--hexose-1-phosphate uridylyltransferase (EC 2.7.7.12). Genes: ENSAZOG00000003236.1 (A0A8B9UBM0)
  alpha-D-galactose 1-phosphate + UDP-alpha-D-glucose = alpha-D-glucose 1-phosphate + UDP-alpha-D-galactose [RHEA:13989]
Member: aldose 1-epimerase (EC 5.1.3.3). Genes: ENSAZOG00000018328.1 (A0A8B9VVN3)
  alpha-D-galactose = beta-D-galactose [RHEA:28675]
Other members. Genes: ENSAZOG00000003236.1 (A0A8B9ZPC8)
